DTDP-L-rhamnose biosynthesis in Litorimonas taeanensis

Class: Carbohydrate biosynthesis. Proteins placed by automatic annotation (unreviewed entries).

Member: dTDP-4-dehydrorhamnose reductase (EC 1.1.1.133). Genes: DES40_1875 (A0A420WDI1)
  dTDP-beta-L-rhamnose + NADP(+) = dTDP-4-dehydro-beta-L-rhamnose + NADPH + H(+) [RHEA:21796]
